Organism: Mus musculus (translated from human by orthology)
Evidence: text mining, prediction, high-throughput screens or automatic expansion of pathway diagrams; not curated as such by hand

Text-mined or predicted regulation:
- Transcription factors without a cited paper, each regulates transcription of [this gene product]: Ascl1, Bhlhe22, Myod1 [ReMap, DoRothEA confidence D]; Cebpa, Ctcf, E2f1, Egr1, Esr1, Ets1, Fos, Foxa1, Gata2, Hnf4a, Mitf, Tfap2c [PAZAR, DoRothEA confidence D]

Target: Syne3
Identifier: Q4FZC9
Protein name: Nesprin-3